L-lysine biosynthesis via DAP pathway in Pararcticibacter amylolyticus

Class: Amino-acid biosynthesis. Proteins placed by automatic annotation (unreviewed entries).

Sub-pathway: (S)-tetrahydrodipicolinate from L-aspartate
Step 1 of 4: aspartate kinase (EC 2.7.2.4). Genes: DDR33_22085 (A0A2U2PB57), DDR33_04260 (A0A2U2PLT6)
  L-aspartate + ATP = 4-phospho-L-aspartate + ADP [RHEA:23776]
Step 1 of 4: aspartate kinase (EC 2.7.2.4); homoserine dehydrogenase (EC 1.1.1.3). Genes: DDR33_08510 (A0A2U2PII5)
  L-aspartate + ATP = 4-phospho-L-aspartate + ADP [RHEA:23776]
  L-homoserine + NAD(+) = L-aspartate 4-semialdehyde + NADH + H(+) [RHEA:15757]
  L-homoserine + NADP(+) = L-aspartate 4-semialdehyde + NADPH + H(+) [RHEA:15761]
Step 2 of 4: aspartate-semialdehyde dehydrogenase (EC 1.2.1.11). Genes: asd (DDR33_14360, A0A2U2PF10)
  L-aspartate 4-semialdehyde + phosphate + NADP(+) = 4-phospho-L-aspartate + NADPH + H(+) [RHEA:24284]
Step 3 of 4: 4-hydroxy-tetrahydrodipicolinate synthase (EC 4.3.3.7). Genes: DDR33_15555 (A0A2U2PET9)
  L-aspartate 4-semialdehyde + pyruvate = (2S,4S)-4-hydroxy-2,3,4,5-tetrahydrodipicolinate + H2O + H(+) [RHEA:34171]
Step 4 of 4: 4-hydroxy-tetrahydrodipicolinate reductase (EC 1.17.1.8). Genes: dapB (DDR33_16315, A0A2U2PE11)
  (S)-2,3,4,5-tetrahydrodipicolinate + NAD(+) + H2O = (2S,4S)-4-hydroxy-2,3,4,5-tetrahydrodipicolinate + NADH + H(+) [RHEA:35323]
  (S)-2,3,4,5-tetrahydrodipicolinate + NADP(+) + H2O = (2S,4S)-4-hydroxy-2,3,4,5-tetrahydrodipicolinate + NADPH + H(+) [RHEA:35331]

Sub-pathway: DL-2,6-diaminopimelate from LL-2,6-diaminopimelate
Step 1 of 1: diaminopimelate epimerase (EC 5.1.1.7). Genes: dapF (DDR33_00110, A0A2U2PLN2)
  (2S,6S)-2,6-diaminopimelate = meso-2,6-diaminopimelate [RHEA:15393]

Sub-pathway: L-lysine from DL-2,6-diaminopimelate
Step 1 of 1: diaminopimelate decarboxylase (EC 4.1.1.20). Genes: lysA (DDR33_04255, A0A2U2PLF8)
  meso-2,6-diaminopimelate + H(+) = L-lysine + CO2 [RHEA:15101]
